Organism: Elaeis guineensis
Source: MapMan bin assignment (PLAZA 5.0)

Biosynthesis (6):
p5.00_sc00002_p0030, p5.00_sc00077_p0016, p5.00_sc00054_p0143, p5.00_sc00062_p0042, p5.00_sc00001_p0736, p5.00_sc00058_p0039

Export (1):
p5.00_sc00068_p0038

Exine formation (7):
p5.00_sc00007_p0089, p5.00_sc00020_p0223, p5.00_sc00033_p0114, p5.00_sc00046_p0040, p5.00_sc00057_p0101, p5.00_sc00084_p0060, p5.00_sc09463_p0001

MapMan bin: Cell wall organisation > sporopollenin
Identifier: 21.8
Parent bin: Cell wall organisation
Child terms with annotated genes: Cell wall organisation > sporopollenin > biosynthesis (6); Cell wall organisation > sporopollenin > export (1); Cell wall organisation > sporopollenin > exine wall formation (7)
